# 29929.t000040 targets (part 4 of 5)

Organism: Ricinus communis
Source: PlantRegMap
Method: promoter scan with the factor's binding motif, no further support

Genes with the motif in their promoter, continued:
29950.t000042 29950.t000044 29950.t000045 29950.t000046 29950.t000055 29950.t000056 29950.t000060 29950.t000061 29950.t000063 29950.t000067 29950.t000068 29950.t000069 29953.t000003 29953.t000012 29953.t000015 29953.t000016 29953.t000022 29954.t000001 29955.t000001 29955.t000003 29955.t000007 29955.t000014 29955.t000015 29955.t000019 29955.t000023
29956.t000001 29957.t000008 29957.t000011 29957.t000013 29957.t000014 29957.t000020 29957.t000044 29957.t000048 29957.t000049 29957.t000051 29958.t000006 29958.t000007 29958.t000008 29958.t000009 29958.t000012 29964.t000004 29966.t000001 29966.t000004 29966.t000007 29966.t000011 29966.t000013 29967.t000004 29967.t000005 29967.t000006 29968.t000001
29968.t000002 29968.t000010 29968.t000012 29968.t000013 29968.t000014 29968.t000018 29968.t000020 29968.t000021 29968.t000022 29968.t000024 29968.t000025 29968.t000032 29968.t000034 29969.t000001 29969.t000004 29969.t000007 29969.t000010 29969.t000011 29969.t000013 29970.t000003 29970.t000004 29970.t000018 29970.t000020 29970.t000024 29970.t000025
29970.t000028 29970.t000030 29970.t000031 29970.t000032 29970.t000034 29970.t000035 29970.t000037 29970.t000038 29970.t000040 29970.t000042 29970.t000044 29970.t000046 29970.t000049 29970.t000050 29970.t000052 29970.t000055 29970.t000056 29970.t000057 29973.t000002 29973.t000006 29973.t000009 29973.t000010 29973.t000018 29973.t000019 29973.t000020
29973.t000024 29974.t000003 29974.t000004 29974.t000007 29974.t000008 29975.t000003 29975.t000005 29976.t000004 29976.t000012 29976.t000013 29976.t000016 29976.t000019 29976.t000022 29976.t000024 29976.t000027 29977.t000002 29977.t000005 29977.t000006 29977.t000010 29977.t000011 29977.t000014 29980.t000003 29980.t000008 29981.t000002 29981.t000006
29981.t000007 29981.t000011 29981.t000016 29981.t000017 29981.t000018 29981.t000022 29981.t000026 29981.t000028 29981.t000029 29981.t000030 29981.t000032 29982.t000001 29982.t000005 29982.t000007 29982.t000009 29982.t000011 29983.t000002 29983.t000006 29983.t000008 29983.t000010 29983.t000011 29983.t000012 29983.t000018 29983.t000020 29983.t000022
29983.t000027 29983.t000031 29983.t000037 29983.t000038 29983.t000041 29983.t000043 29983.t000045 29983.t000046 29983.t000050 29983.t000051 29983.t000052 29983.t000054 29983.t000055 29983.t000057 29983.t000062 29983.t000065 29983.t000068 29983.t000072 29983.t000075 29983.t000076 29983.t000077 29983.t000078 29983.t000079 29983.t000080 29983.t000086
29983.t000087 29983.t000089 29983.t000090 29983.t000093 29983.t000095 29983.t000096 29983.t000099 29983.t000100 29983.t000102 29983.t000108 29983.t000109 29983.t000113 29983.t000116 29983.t000119 29983.t000124 29983.t000125 29983.t000126 29983.t000127 29983.t000128 29983.t000137 29983.t000138 29983.t000139 29983.t000140 29983.t000141 29983.t000145
29983.t000146 29983.t000149 29983.t000152 29983.t000154 29983.t000155 29983.t000159 29983.t000161 29983.t000165 29983.t000169 29983.t000173 29983.t000174 29983.t000175 29983.t000176 29983.t000178 29983.t000179 29983.t000182 29983.t000183 29983.t000184 29983.t000186 29983.t000188 29983.t000189 29983.t000190 29983.t000191 29983.t000192 29983.t000193
29983.t000202 29983.t000204 29983.t000211 29983.t000214 29986.t000001 29986.t000002 29986.t000003 29986.t000004 29986.t000006 29986.t000007 29986.t000008 29986.t000011 29986.t000014 29986.t000016 29986.t000020 29986.t000021 29986.t000029 29986.t000030 29986.t000033 29986.t000036 29986.t000037 29986.t000039 29986.t000043 29986.t000044 29986.t000046
29986.t000047 29986.t000053 29986.t000058 29986.t000061 29986.t000062 29986.t000064 29986.t000068 29986.t000069 29986.t000073 29986.t000074 29986.t000083 29986.t000084 29986.t000085 29986.t000086 29986.t000088 29986.t000090 29986.t000091 29988.t000003 29988.t000005 29988.t000008 29989.t000001 29989.t000003 29989.t000004 29989.t000005 29989.t000006
29989.t000012 29989.t000017 29989.t000020 29989.t000022 29989.t000026 29990.t000004 29990.t000010 29990.t000011 29990.t000012 29990.t000016 29990.t000019 29990.t000020 29990.t000021 29991.t000004 29991.t000006 29991.t000008 29991.t000009 29991.t000011 29991.t000012 29991.t000021 29991.t000023 29991.t000024 29991.t000027 29991.t000028 29991.t000029
29991.t000031 29991.t000034 29991.t000035 29991.t000037 29991.t000040 29992.t000003 29992.t000004 29992.t000006 29992.t000007 29992.t000009 29992.t000013 29992.t000015 29992.t000021 29992.t000022 29992.t000026 29992.t000030 29992.t000037 29992.t000038 29992.t000040 29993.t000008 29993.t000009 29993.t000017 29993.t000020 29993.t000024 29993.t000026
29993.t000027 29993.t000028 29993.t000036 29993.t000037 29993.t000040 29994.t000002 29994.t000007 29994.t000011 29994.t000018 29994.t000019 29994.t000022 29994.t000025 29996.t000001 29996.t000003 29996.t000007 29997.t000001 29999.t000001 29999.t000005 29999.t000006 29999.t000008 29999.t000009 29999.t000011 30000.t000002 30000.t000005 30000.t000007
30000.t000008 30000.t000010 30000.t000014 30000.t000019 30000.t000020 30000.t000021 30001.t000001 30001.t000002 30001.t000003 30001.t000005 30003.t000001 30003.t000008 30003.t000012 30003.t000013 30003.t000015 30003.t000017 30003.t000020 30003.t000022 30003.t000023 30004.t000001 30004.t000003 30004.t000012 30005.t000001 30005.t000005 30005.t000006
30005.t000008 30005.t000009 30005.t000010 30005.t000011 30005.t000013 30005.t000014 30005.t000015 30005.t000018 30005.t000019 30005.t000021 30005.t000022 30005.t000024 30005.t000025 30005.t000026 30005.t000027 30005.t000033 30005.t000036 30005.t000037 30005.t000038 30005.t000039 30005.t000042 30005.t000046 30005.t000049 30005.t000052 30005.t000055
30005.t000057 30005.t000058 30005.t000059 30005.t000064 30005.t000065 30005.t000070 30006.t000004 30006.t000005 30006.t000009 30006.t000011 30006.t000013 30006.t000015 30006.t000016 30008.t000002 30008.t000005 30008.t000012 30008.t000018 30008.t000022 30008.t000028 30008.t000030 30008.t000031 30008.t000033 30008.t000034 30008.t000040 30008.t000043
30008.t000045 30008.t000046 30009.t000001 30009.t000004 30009.t000005 30009.t000006 30009.t000015 30009.t000017 30009.t000020 30010.t000003 30010.t000009 30010.t000010 30010.t000011 30010.t000013 30010.t000015 30010.t000016 30010.t000017 30010.t000023 30010.t000034 30010.t000035 30012.t000001 30012.t000002 30014.t000003 30014.t000008 30014.t000009
30014.t000010 30014.t000011 30014.t000016 30014.t000018 30014.t000019 30015.t000001 30015.t000005 30015.t000012 30015.t000013 30018.t000004 30018.t000005 30018.t000008 30020.t000001 30020.t000002 30020.t000003 30020.t000004 30020.t000006 30020.t000008 30020.t000011 30021.t000001 30022.t000003 30024.t000002 30024.t000004 30024.t000005 30024.t000007
30024.t000009 30024.t000011 30024.t000013 30024.t000018 30024.t000019 30024.t000025 30024.t000039 30024.t000041 30024.t000052 30024.t000053 30024.t000054 30024.t000055 30024.t000057 30024.t000061 30024.t000062 30024.t000063 30024.t000065 30024.t000067 30024.t000071 30025.t000001 30025.t000003 30025.t000008 30025.t000011 30025.t000017 30025.t000021
30025.t000022 30025.t000028 30026.t000001 30026.t000004 30026.t000016 30026.t000018 30026.t000024 30026.t000025 30026.t000029 30026.t000033 30026.t000037 30026.t000038 30026.t000040 30026.t000046 30026.t000048 30026.t000049 30026.t000050 30026.t000052 30026.t000055 30026.t000056 30026.t000060 30026.t000063 30026.t000065 30026.t000067 30026.t000069
30026.t000070 30026.t000075 30026.t000076 30026.t000077 30026.t000080 30027.t000003 30027.t000008 30027.t000009 30027.t000011 30027.t000012 30027.t000015 30027.t000019 30027.t000022 30027.t000024 30027.t000028 30027.t000031 30027.t000032 30027.t000035 30027.t000037 30027.t000038 30027.t000039 30027.t000040 30027.t000042 30027.t000044 30027.t000047
30028.t000003 30028.t000006 30028.t000008 30028.t000009 30028.t000010 30028.t000011 30028.t000012 30032.t000001 30032.t000002 30032.t000006 30032.t000007 30032.t000010 30032.t000013 30032.t000014 30032.t000019 30032.t000020 30032.t000024 30032.t000025 30032.t000026 30032.t000029 30039.t000005 30039.t000006 30039.t000008 30040.t000001 30040.t000007
30040.t000010 30040.t000012 30040.t000014 30041.t000001 30041.t000004 30041.t000006 30041.t000008 30041.t000010 30041.t000011 30042.t000004 30042.t000005 30042.t000007 30042.t000009 30042.t000013 30042.t000017 30042.t000024 30042.t000025 30042.t000026 30042.t000029 30045.t000006 30045.t000010 30045.t000011 30045.t000013 30045.t000014 30045.t000016
30045.t000017 30045.t000022 30045.t000023 30046.t000002 30048.t000004 30048.t000009 30048.t000011 30051.t000005 30051.t000009 30054.t000001 30054.t000002 30054.t000003 30054.t000011 30054.t000012 30054.t000017 30054.t000020 30054.t000022 30054.t000023 30054.t000025 30054.t000028 30054.t000031 30054.t000034 30054.t000040 30054.t000043 30054.t000045
30055.t000001 30055.t000005 30055.t000007 30055.t000009 30055.t000013 30055.t000014 30055.t000015 30055.t000023 30055.t000024 30055.t000025 30055.t000026 30055.t000028 30055.t000029 30055.t000033 30055.t000034 30055.t000037 30055.t000039 30055.t000041 30055.t000042 30055.t000044 30055.t000046 30055.t000052 30055.t000059 30055.t000060 30055.t000061
30055.t000068 30055.t000069 30055.t000070 30055.t000071 30055.t000072 30055.t000074 30055.t000075 30055.t000079 30055.t000081 30055.t000082 30055.t000091 30055.t000094 30055.t000096 30055.t000101 30055.t000102 30055.t000103 30057.t000003 30058.t000004 30058.t000007 30059.t000004 30059.t000006 30059.t000010 30059.t000013 30059.t000019 30059.t000020
30060.t000001 30060.t000009 30060.t000017 30060.t000021 30060.t000022 30060.t000028 30061.t000001 30061.t000007 30061.t000008 30061.t000012 30062.t000002 30062.t000003 30063.t000001 30063.t000002 30063.t000005 30063.t000010 30063.t000011 30063.t000024 30063.t000026 30063.t000027 30063.t000029 30063.t000031 30063.t000033 30063.t000034 30063.t000037
30063.t000038 30063.t000039 30063.t000042 30063.t000045 30063.t000046 30063.t000047 30063.t000050 30063.t000051 30063.t000055 30064.t000003 30064.t000009 30064.t000013 30064.t000014 30064.t000015 30064.t000016 30064.t000017 30064.t000021 30064.t000022 30064.t000026 30064.t000028 30065.t000001 30065.t000003 30065.t000006 30065.t000013 30065.t000014
30065.t000015 30065.t000022 30065.t000025 30065.t000026 30065.t000027 30065.t000030 30066.t000001 30066.t000010 30066.t000011 30066.t000013 30066.t000014 30066.t000015 30066.t000021 30066.t000022 30066.t000032 30066.t000035 30066.t000036 30066.t000038 30066.t000042 30066.t000043 30066.t000046 30066.t000047 30068.t000003 30068.t000004 30068.t000005
30068.t000011 30068.t000017 30068.t000018 30068.t000019 30068.t000022 30068.t000023 30068.t000025 30068.t000032 30068.t000033 30068.t000034 30068.t000036 30068.t000037 30068.t000038 30068.t000039 30068.t000040 30068.t000041 30068.t000043 30068.t000044 30068.t000046 30068.t000048 30068.t000051 30068.t000057 30068.t000060 30068.t000061 30068.t000063
30068.t000067 30068.t000068 30068.t000071 30068.t000072 30068.t000074 30068.t000076 30068.t000079 30068.t000080 30068.t000081 30068.t000083 30068.t000090 30068.t000096 30068.t000099 30068.t000102 30068.t000104 30068.t000105 30068.t000107 30068.t000112 30068.t000113 30068.t000115 30068.t000116 30068.t000118 30068.t000119 30068.t000123 30068.t000124
30068.t000130 30068.t000131 30068.t000133 30068.t000136 30068.t000137 30068.t000138 30068.t000140 30068.t000141 30068.t000143 30068.t000146 30068.t000148 30068.t000149 30068.t000161 30068.t000162 30069.t000002 30071.t000005 30071.t000006 30071.t000007 30071.t000008 30071.t000010 30071.t000011 30071.t000016 30071.t000020 30071.t000021 30071.t000022
30071.t000023 30071.t000024 30072.t000001 30072.t000003 30072.t000004 30072.t000005 30072.t000007 30072.t000008 30072.t000009 30072.t000012 30072.t000015 30072.t000016 30072.t000017 30072.t000022 30072.t000028 30072.t000029 30072.t000031 30072.t000032 30072.t000034 30072.t000035 30072.t000039 30072.t000041 30072.t000042 30072.t000044 30072.t000046
30072.t000048 30072.t000049 30072.t000054 30072.t000055 30072.t000058 30072.t000059 30073.t000001 30073.t000004 30073.t000005 30073.t000006 30073.t000010 30073.t000012 30073.t000013 30073.t000014 30073.t000015 30073.t000019 30073.t000021 30073.t000022 30073.t000024 30073.t000027 30073.t000029 30073.t000033 30073.t000034 30073.t000035 30073.t000038
30073.t000043 30073.t000046 30073.t000048 30073.t000051 30073.t000053 30073.t000054 30073.t000057 30073.t000059 30073.t000060 30073.t000063 30073.t000068 30073.t000069 30073.t000072 30073.t000073 30073.t000074 30073.t000080 30073.t000082 30073.t000083 30073.t000084 30073.t000088 30073.t000093 30073.t000100 30073.t000101 30073.t000105 30073.t000107
30073.t000115 30073.t000117 30073.t000119 30073.t000120 30074.t000008 30074.t000011 30074.t000012 30074.t000018 30074.t000020 30074.t000024 30074.t000029 30074.t000031 30074.t000032 30074.t000034 30074.t000035 30074.t000037 30074.t000039 30074.t000040 30074.t000048 30074.t000053 30074.t000054 30074.t000061 30074.t000063 30074.t000070 30074.t000078
30074.t000079 30074.t000080 30074.t000082 30074.t000087 30074.t000088 30074.t000089 30074.t000090 30074.t000092 30075.t000002 30075.t000008 30075.t000009 30075.t000011 30075.t000013 30075.t000014 30075.t000015 30075.t000018 30075.t000027 30075.t000028 30075.t000029 30075.t000030 30075.t000031 30075.t000032 30075.t000035 30075.t000040 30075.t000043
30075.t000045 30075.t000046 30075.t000050 30075.t000051 30075.t000054 30075.t000056 30075.t000057 30075.t000059 30075.t000061 30076.t000002 30076.t000004 30076.t000013 30076.t000015 30076.t000017 30076.t000019 30076.t000020 30076.t000027 30076.t000028 30076.t000029 30076.t000031 30076.t000033 30076.t000037 30076.t000040 30076.t000041 30076.t000042
30076.t000050 30076.t000055 30076.t000060 30076.t000062 30076.t000065 30076.t000066 30076.t000071 30076.t000073 30076.t000075 30076.t000076 30076.t000077 30076.t000078 30076.t000079 30076.t000089 30076.t000090 30076.t000095 30076.t000096 30076.t000106 30076.t000110 30076.t000111 30076.t000112 30076.t000115 30076.t000116 30076.t000119 30076.t000126
30076.t000127 30076.t000130 30076.t000136 30076.t000137 30076.t000139 30076.t000142 30076.t000150 30076.t000151 30076.t000153 30076.t000155 30076.t000156 30076.t000159 30076.t000160 30076.t000163 30076.t000166 30076.t000168 30076.t000169 30076.t000170 30076.t000172 30076.t000175 30076.t000178 30076.t000180 30076.t000181 30076.t000183 30076.t000184
30076.t000185 30076.t000190 30076.t000203 30076.t000206 30076.t000207 30076.t000211 30076.t000213 30076.t000216 30076.t000218 30076.t000219 30076.t000221 30076.t000222 30076.t000225 30076.t000227 30076.t000240 30076.t000243 30076.t000248 30076.t000250 30076.t000258 30076.t000259 30076.t000260 30076.t000265 30076.t000266 30076.t000268 30076.t000269
30076.t000270 30076.t000272 30077.t000002 30077.t000003 30078.t000006 30078.t000007 30078.t000009 30078.t000010 30078.t000013 30078.t000014 30078.t000015 30078.t000018 30078.t000023 30078.t000026 30078.t000027 30078.t000036 30078.t000039 30078.t000040 30078.t000041 30078.t000042 30078.t000043 30078.t000045 30078.t000046 30078.t000047 30078.t000049
30078.t000051 30078.t000052 30078.t000053 30078.t000056 30078.t000060 30078.t000062 30078.t000064 30078.t000066 30078.t000068 30078.t000069 30078.t000071 30078.t000078 30078.t000087 30078.t000089 30078.t000094 30078.t000097 30078.t000099 30078.t000102 30078.t000105 30078.t000106 30078.t000108 30078.t000111 30078.t000114 30078.t000120 30078.t000121
30078.t000127 30078.t000128 30078.t000131 30078.t000132 30078.t000133 30078.t000134 30078.t000136 30078.t000142 30078.t000143 30078.t000145 30078.t000148 30079.t000002 30079.t000008 30079.t000009 30084.t000003 30084.t000005 30084.t000008 30086.t000006 30086.t000009 30086.t000011 30089.t000002 30089.t000007 30089.t000010 30089.t000019 30089.t000020
30089.t000023 30089.t000025 30089.t000033 30089.t000034 30090.t000001 30090.t000006 30090.t000007 30090.t000008 30090.t000012 30090.t000013 30091.t000004 30091.t000007 30091.t000013 30093.t000002 30093.t000004 30093.t000005 30093.t000009 30093.t000011 30093.t000017 30093.t000018 30093.t000019 30093.t000021 30093.t000022 30094.t000001 30094.t000006
30094.t000009 30094.t000010 30094.t000012 30098.t000004 30098.t000008 30098.t000013 30098.t000016 30098.t000018 30098.t000020 30098.t000022 30098.t000026 30098.t000027 30098.t000029 30098.t000031 30098.t000032 30098.t000033 30098.t000035 30098.t000038 30098.t000042 30099.t000002 30099.t000004 30099.t000005 30099.t000006 30099.t000008 30099.t000009
30099.t000010 30099.t000011 30099.t000014 30099.t000015 30099.t000018 30099.t000020 30099.t000021 30099.t000022 30099.t000024 30099.t000027 30099.t000029 30099.t000031 30099.t000032 30099.t000034 30099.t000035 30099.t000036 30099.t000037 30099.t000043 30099.t000044 30099.t000047 30099.t000051 30099.t000053 30099.t000060 30099.t000062 30099.t000065
30099.t000068 30099.t000069 30099.t000070 30099.t000075 30099.t000076 30099.t000081 30099.t000095 30099.t000096 30099.t000098 30099.t000099 30099.t000102 30099.t000105 30099.t000106 30099.t000109 30100.t000002 30100.t000004 30100.t000006 30100.t000009 30100.t000013 30101.t000001 30101.t000002 30101.t000003 30101.t000004 30101.t000008 30101.t000011
30101.t000015 30101.t000016 30106.t000001 30106.t000005 30106.t000007 30106.t000012 30106.t000014 30106.t000018 30106.t000020 30106.t000022 30106.t000025 30106.t000027 30106.t000034 30106.t000035 30108.t000001 30108.t000002 30108.t000005 30108.t000006 30108.t000008 30109.t000001 30109.t000003 30109.t000004 30110.t000001 30110.t000004 30110.t000006
30111.t000001 30111.t000005 30111.t000006 30111.t000009 30111.t000012 30111.t000014 30111.t000015 30111.t000016 30111.t000018 30111.t000019 30111.t000020 30111.t000021 30111.t000023 30111.t000025 30111.t000026 30111.t000028 30111.t000029 30111.t000030 30111.t000031 30111.t000035 30111.t000036 30111.t000037 30111.t000038 30111.t000040 30113.t000003
30113.t000004 30113.t000007 30113.t000017 30113.t000019 30113.t000020 30113.t000026 30114.t000005 30114.t000006 30114.t000010 30114.t000011 30114.t000014 30114.t000015 30114.t000016 30114.t000017 30114.t000018 30114.t000020 30114.t000021 30114.t000023 30114.t000024 30114.t000028 30114.t000031 30115.t000002 30115.t000003 30115.t000006 30115.t000007
30115.t000009 30115.t000010 30115.t000012 30115.t000014 30115.t000015 30115.t000016 30115.t000018 30115.t000022 30115.t000023 30115.t000025 30115.t000034 30115.t000035 30115.t000036 30115.t000037 30115.t000038 30115.t000040 30115.t000045 30115.t000046 30115.t000048 30115.t000049 30115.t000050 30115.t000053 30115.t000055 30115.t000056 30115.t000057
30115.t000058 30115.t000060 30115.t000061 30115.t000067 30115.t000068 30115.t000069 30115.t000071 30115.t000072 30115.t000078 30116.t000001 30116.t000007 30116.t000009 30116.t000010 30116.t000013 30116.t000016 30116.t000017 30116.t000019 30116.t000021 30116.t000024 30118.t000002 30120.t000003 30120.t000004 30120.t000005 30120.t000012 30120.t000019
30120.t000024 30122.t000001 30122.t000002 30122.t000006 30122.t000011 30122.t000015 30122.t000016 30125.t000001 30125.t000002 30125.t000009 30125.t000018 30128.t000002 30128.t000005 30128.t000011 30128.t000012 30128.t000013 30128.t000015 30128.t000017 30128.t000018 30128.t000020 30128.t000027 30128.t000028 30128.t000029 30128.t000030 30128.t000033
30128.t000037 30128.t000038 30128.t000039 30128.t000045 30128.t000047 30128.t000049 30128.t000052 30128.t000054 30128.t000056 30128.t000060 30128.t000061 30128.t000063 30128.t000065 30128.t000066 30128.t000067 30128.t000068 30128.t000069 30128.t000070 30128.t000072 30128.t000073 30128.t000076 30128.t000078 30128.t000079 30128.t000081 30128.t000082
30128.t000083 30128.t000091 30128.t000098 30128.t000100 30128.t000101 30128.t000102 30128.t000103 30128.t000106 30128.t000107 30128.t000108 30128.t000111 30128.t000112 30128.t000115 30128.t000120 30128.t000123 30128.t000124 30128.t000125 30128.t000127 30128.t000128 30128.t000130 30128.t000131 30128.t000134 30128.t000140 30128.t000142 30128.t000144
30128.t000145 30128.t000146 30128.t000151 30128.t000152 30128.t000160 30128.t000162 30128.t000165 30128.t000168 30128.t000169 30128.t000170 30128.t000174 30128.t000175 30128.t000176 30128.t000177 30128.t000179 30128.t000181 30128.t000183 30128.t000184 30128.t000185 30128.t000194 30128.t000195 30128.t000197 30128.t000199 30128.t000201 30128.t000202
30128.t000205 30128.t000206 30128.t000214 30128.t000215 30128.t000218 30128.t000219 30128.t000222 30128.t000223 30128.t000225 30128.t000226 30128.t000227 30128.t000228 30128.t000229 30128.t000233 30128.t000236 30128.t000237 30128.t000238 30128.t000239 30128.t000240 30128.t000242 30128.t000243 30128.t000257 30128.t000258 30128.t000268 30128.t000269
30128.t000270 30128.t000271 30128.t000276 30128.t000277 30128.t000278 30128.t000279 30128.t000282 30128.t000284 30128.t000286 30128.t000293 30128.t000294 30128.t000296 30128.t000297 30128.t000298 30128.t000299 30128.t000302 30128.t000306 30128.t000311 30128.t000314 30128.t000315 30128.t000317 30128.t000318 30128.t000320 30128.t000321 30128.t000323
30128.t000324 30128.t000327 30128.t000335 30128.t000336 30128.t000337 30128.t000338 30128.t000340 30128.t000343 30128.t000344 30128.t000345 30128.t000346 30128.t000349 30128.t000350 30128.t000352 30128.t000353 30128.t000356 30128.t000365 30128.t000366 30128.t000368 30128.t000374 30128.t000378 30128.t000382 30128.t000384 30128.t000387 30128.t000390
30128.t000394 30128.t000399 30128.t000404 30128.t000411 30128.t000412 30128.t000421 30128.t000424 30128.t000426 30128.t000428 30128.t000429 30128.t000430 30128.t000435 30128.t000440 30128.t000441 30128.t000443 30128.t000444 30128.t000447 30128.t000450 30128.t000455 30128.t000457 30128.t000459 30128.t000464 30128.t000465 30128.t000466 30128.t000470
30128.t000476 30128.t000477 30128.t000479 30128.t000480 30128.t000481 30128.t000482 30128.t000485 30128.t000486 30128.t000487 30128.t000494 30128.t000496 30128.t000498 30128.t000503 30128.t000505 30128.t000507 30128.t000508 30129.t000006 30129.t000008 30129.t000009 30129.t000013 30129.t000014 30129.t000022 30130.t000001 30130.t000002 30130.t000003
30130.t000005 30130.t000007 30130.t000008 30130.t000013 30130.t000014 30130.t000016 30131.t000001 30131.t000004 30131.t000005 30131.t000007 30131.t000008 30131.t000012 30131.t000024 30131.t000025 30131.t000027 30131.t000029 30131.t000031 30131.t000032 30131.t000038 30131.t000041 30131.t000042 30131.t000045 30131.t000047 30131.t000048 30131.t000050
30131.t000052 30131.t000060 30131.t000062 30131.t000063 30131.t000066 30131.t000068 30131.t000072 30131.t000073 30131.t000076 30131.t000079 30131.t000080 30131.t000081 30131.t000084 30131.t000090 30131.t000091 30131.t000094 30131.t000095 30131.t000096 30131.t000098 30131.t000100 30131.t000101 30131.t000103 30131.t000104 30131.t000106 30131.t000110
30131.t000111 30131.t000114 30131.t000115 30131.t000116 30131.t000118 30131.t000121 30131.t000122 30131.t000123 30131.t000124 30131.t000125 30131.t000130 30131.t000134 30131.t000136 30131.t000137 30131.t000140 30131.t000141 30131.t000143 30131.t000144 30131.t000146 30131.t000149 30131.t000151 30131.t000155 30131.t000156 30131.t000158 30131.t000160
30131.t000166 30131.t000167 30131.t000170 30131.t000173 30131.t000174 30131.t000175 30131.t000176 30131.t000178 30131.t000182 30131.t000183 30131.t000184 30131.t000189 30131.t000191 30131.t000192 30131.t000194 30131.t000197 30131.t000199 30131.t000205 30131.t000208 30131.t000213 30131.t000215 30131.t000217 30131.t000219 30131.t000220 30131.t000222
30131.t000226 30131.t000228 30131.t000229 30131.t000230 30131.t000231 30131.t000232 30131.t000235 30131.t000237 30131.t000238 30131.t000240 30131.t000245 30131.t000249 30131.t000250 30131.t000251 30131.t000252 30131.t000253 30131.t000254 30131.t000255 30131.t000257 30131.t000259 30131.t000260 30131.t000264 30131.t000265 30131.t000266 30131.t000267
30131.t000268 30131.t000271 30131.t000272 30131.t000277 30131.t000279 30131.t000282 30131.t000283 30131.t000289 30131.t000296 30131.t000299 30131.t000300 30131.t000302 30131.t000314 30131.t000317 30131.t000318 30131.t000319 30131.t000320 30131.t000321 30131.t000322 30131.t000323 30131.t000324 30131.t000335 30131.t000339 30131.t000340 30131.t000347
30131.t000352 30131.t000354 30131.t000355 30131.t000357 30131.t000361 30131.t000363 30131.t000368 30131.t000370 30131.t000371 30131.t000372 30131.t000373 30131.t000374 30131.t000376 30131.t000377 30131.t000383 30131.t000384 30131.t000386 30131.t000388 30131.t000391 30131.t000392 30131.t000395 30131.t000396 30131.t000404 30131.t000405 30131.t000412
30131.t000416 30131.t000419 30131.t000420 30131.t000423 30131.t000427 30131.t000428 30131.t000429 30131.t000430 30131.t000439 30131.t000441 30131.t000443 30131.t000444 30131.t000446 30131.t000447 30131.t000450 30133.t000003 30133.t000005 30133.t000008 30136.t000001 30136.t000007 30136.t000011 30136.t000014 30136.t000016 30136.t000017 30136.t000026
30136.t000027 30136.t000031 30136.t000032 30136.t000033 30136.t000036 30136.t000039 30136.t000043 30136.t000044 30136.t000045 30136.t000048 30137.t000001 30137.t000002 30137.t000004 30137.t000008 30137.t000012 30137.t000013 30137.t000014 30137.t000016 30138.t000002 30138.t000003 30138.t000004 30138.t000007 30138.t000012 30138.t000013 30138.t000014
30138.t000016 30138.t000020 30138.t000022 30138.t000023 30138.t000025 30138.t000029 30138.t000030 30138.t000031 30138.t000034 30138.t000038 30138.t000042 30138.t000043 30138.t000047 30138.t000050 30138.t000051 30138.t000054 30138.t000056 30138.t000058 30138.t000060 30138.t000061 30138.t000063 30138.t000064 30138.t000065 30138.t000066 30138.t000070
30138.t000073 30138.t000075 30138.t000080 30138.t000085 30138.t000089 30138.t000091 30138.t000094 30138.t000097 30138.t000100 30138.t000103 30138.t000104 30138.t000116 30138.t000118 30138.t000120 30138.t000122 30138.t000129 30138.t000131 30138.t000133 30138.t000135 30138.t000136 30138.t000137 30138.t000139 30138.t000140 30138.t000142 30138.t000143
30138.t000144 30138.t000148 30138.t000149 30138.t000150 30138.t000151 30138.t000152 30138.t000154 30138.t000157 30138.t000158 30138.t000164 30138.t000168 30138.t000170 30138.t000180 30138.t000182 30138.t000184 30138.t000185 30138.t000188 30138.t000189 30138.t000191 30138.t000193 30138.t000196 30138.t000198 30138.t000199 30138.t000202 30138.t000205
30138.t000207 30138.t000209 30138.t000210 30138.t000217 30138.t000218 30138.t000223 30138.t000224 30138.t000226 30138.t000227 30138.t000228 30138.t000229 30138.t000230 30138.t000232 30138.t000233 30138.t000235 30138.t000241 30138.t000242 30138.t000243 30138.t000245 30138.t000246 30138.t000252 30138.t000253 30138.t000255 30140.t000004 30140.t000007
30142.t000002 30142.t000009 30142.t000010 30142.t000019 30142.t000024 30142.t000025 30142.t000028 30143.t000005 30143.t000007 30143.t000009 30143.t000011 30143.t000012 30143.t000014 30143.t000016 30143.t000021 30143.t000023 30143.t000024 30143.t000026 30143.t000031 30143.t000032 30143.t000038 30143.t000042 30143.t000044 30143.t000049 30143.t000050
30143.t000052 30143.t000057 30143.t000058 30146.t000001 30146.t000002 30146.t000004 30146.t000006 30146.t000009 30146.t000014 30146.t000015 30146.t000018 30146.t000019 30146.t000022 30146.t000023 30146.t000036 30146.t000049 30146.t000052 30146.t000054 30146.t000057 30146.t000058 30146.t000059 30146.t000062 30146.t000064 30146.t000066 30146.t000073
30146.t000074 30146.t000075 30146.t000077 30146.t000078 30146.t000080 30146.t000084 30146.t000085 30146.t000087 30146.t000089 30146.t000090 30146.t000095 30146.t000098 30146.t000101 30146.t000102 30146.t000105 30146.t000106 30146.t000114 30146.t000116 30146.t000118 30146.t000122 30146.t000123 30146.t000126 30146.t000129 30146.t000131 30146.t000137
